Molybdopterin biosynthesis in Shimia aestuarii

Class: Cofactor biosynthesis. Proteins placed by automatic annotation (unreviewed entries).

Member: molybdopterin synthase (EC 2.8.1.12). Genes: SAMN04488042_101801 (A0A1I4IZX7)
  2 [molybdopterin-synthase sulfur-carrier protein]-C-terminal-Gly-aminoethanethioate + cyclic pyranopterin phosphate + H2O = molybdopterin + 2 [molybdopterin-synthase sulfur-carrier protein]-C-terminal Gly-Gly + 2 H(+) [RHEA:26333]
Member: molybdopterin molybdotransferase (EC 2.10.1.1). Genes: SAMN04488042_101340 (A0A1I4HZW9), SAMN04488042_105181 (A0A1I4PCZ0)
  adenylyl-molybdopterin + molybdate = Mo-molybdopterin + AMP + H(+) [RHEA:35047]
Member: GTP 3',8-cyclase (EC 4.1.99.22). Genes: moaA (SAMN04488042_102172, A0A1I4LP11)
  GTP + AH2 + S-adenosyl-L-methionine = (8S)-3',8-cyclo-7,8-dihydroguanosine 5'-triphosphate + 5'-deoxyadenosine + L-methionine + A + H(+) [RHEA:49576]
Member: cyclic pyranopterin monophosphate synthase (EC 4.6.1.17). Genes: moaC (SAMN04488042_105180, A0A1I4PD15)
  (8S)-3',8-cyclo-7,8-dihydroguanosine 5'-triphosphate = cyclic pyranopterin phosphate + diphosphate [RHEA:49580]
Other members. Genes: SAMN04488042_101356 (A0A1I4I050), SAMN04488042_10293 (A0A1I4LHU5)
